Lipid metabolism > fatty acid biosynthesis > endoplasmic reticulum-localized fatty acid elongase (FAE) system > fatty acid elongation complex > 3-ketoacyl-CoA reductase (KCR)
Malus domestica, MapMan bin assignment (PLAZA 5.0)

Identifier: 5.1.6.1.1
Parent bin: Lipid metabolism > fatty acid biosynthesis > endoplasmic reticulum-localized fatty acid elongase (FAE) system > fatty acid elongation complex

Genes assigned to this bin (6):
MD10G1021200 MD13G1107000 MD13G1107400 MD16G1107100 MD16G1107200 MD16G1107400
